L-arginine biosynthesis in Catellicoccus marimammalium M35/04/3

Class: Amino-acid biosynthesis. Proteins placed by automatic annotation (unreviewed entries).

Other members. Genes: argR (C683_0527, K8ZLZ3), argR (C683_0702, K8ZP60)
